MapMan bin: Chromatin organisation > nucleosome remodeling > SWI/SNF chromatin remodeling complexes > plant-specific components > component G2481-1
Species: Brassica napus
Database: MapMan bin assignment (PLAZA 5.0)
Identifier: 12.4.1.3.2
Parent bin: Chromatin organisation > nucleosome remodeling > SWI/SNF chromatin remodeling complexes > plant-specific components

Genes assigned to this bin (2):
- A08p13000
- A08p13070
